Pyrimidine metabolism in unclassified Clostridiales 5 (metagenomic species pangenome msp_0317)
Subsystem of Gut microbiome atlas model msp_0317, a genome-scale metabolic model of unclassified Clostridiales 5 (metagenomic species pangenome msp_0317). It holds 52 reactions.
The model file names no subsystems; reactions are grouped by the subsystem or pathway that their identifiers have in BiGG, VMH, KEGG or MetaCyc, so a group may be only a fragment of its pathway.

- H2O + UDP-glucose -> Glucose-1-phosphate + UMP in the cytosol. UDPglucose pyrophosphohydrolase (EC 3.6.1.8, 3.6.1.9, 3.6.1.45), no gene assigned.
- ATP + UMP <-> ADP + UDP in the cytosol. ATP:nucleoside-phosphate phosphotransferase (EC 2.7.4.4, 2.7.4.14, 2.7.4.22, 2.7.4.-), no gene assigned.
- H2O + UMP -> Phosphate + H+ + Uridine in the cytosol. Uridine 5'-monophosphate phosphohydrolase (EC 3.1.3.5, 3.1.3.5), no gene assigned.
- ATP + Uridine -> ADP + UMP in the cytosol. ATP:uridine 5'-phosphotransferase (EC 2.7.1.48), no gene assigned.
- H+ + Orotidylic acid <-> CO2 + UMP in the cytosol. Orotidine-5'-phosphate carboxy-lyase (EC 4.1.1.23), no gene assigned.
- UTP + Uridine -> UDP + UMP in the cytosol. UTP:uridine 5'-phosphotransferase (EC 2.7.1.48), no gene assigned.
- GTP + Uridine -> GDP + UMP in the cytosol. GTP:uridine 5'-phosphotransferase (EC 2.7.1.48), no gene assigned.
- ITP + Uridine -> IDP + UMP in the cytosol. ITP:uridine 5'-phosphotransferase (EC 2.7.1.48), no gene assigned.
- Phosphate + H+ + Uridine <-> Uracil + Ribose 1-phosphate in the cytosol. Uridine:orthophosphate ribosyltransferase (EC 2.4.2.2, 2.4.2.3), no gene assigned.
- Uracil + PRPP -> PPi + UMP in the cytosol. UMP:pyrophosphate phosphoribosyltransferase (EC 2.4.2.9), no gene assigned.
- Uracil + ribose-5-phosphate -> H2O + Pseudouridine 5'-phosphate in the cytosol. Uracil hydro-lyase (adding D-ribose 5-phosphate) (EC 4.2.1.70), no gene assigned.
- Phosphate + H+ + Deoxyuridine <-> Uracil + deoxyribose-1-phosphate in the cytosol. deoxyuridine:orthophosphate 2-deoxy-D-ribosyltransferase (EC 2.4.2.1, 2.4.2.4, 2.4.2.23, 2.4.2.2), no gene assigned.
- Phosphate + H+ + Thymidine <-> Thymine + deoxyribose-1-phosphate in the cytosol. Thymidine:orthophosphate deoxyribosyltransferase (EC 2.4.2.4), no gene assigned.
- Phosphate + H+ + Cytidine <-> Cytosine + Ribose 1-phosphate in the cytosol. Cytidine:orthophosphate alpha-D-ribosyltransferase (EC 2.4.2.2), no gene assigned.
- H2O + CMP <-> ribose-5-phosphate + Cytosine in the cytosol. Cytidine-5'-monophosphate phosphoribo(deoxyribo)hydrolase (EC 3.2.2.10), no gene assigned.
- dGTP + Uridine -> UMP + dGDP in the cytosol. dGTP:uridine 5'-phosphotransferase (EC 2.7.1.48), no gene assigned.
- Uridine + dUTP -> UMP + dUDP in the cytosol. dUTP:uridine 5'-phosphotransferase (EC 2.7.1.48), no gene assigned.
- ATP + dUMP <-> ADP + dUDP in the cytosol. ATP:dTMP phosphotransferase (EC 2.7.4.4, 2.7.4.9), no gene assigned.
- H2O + CMP -> Phosphate + H+ + Cytidine in the cytosol. Cytidine-5'-monophosphate phosphohydrolase (EC 3.1.3.5, 3.1.3.5), no gene assigned.
- ATP + Cytidine -> ADP + CMP in the cytosol. ATP:cytidine 5'-phosphotransferase (EC 2.7.1.48), no gene assigned.
- UTP + Cytidine -> UDP + CMP in the cytosol. UTP:cytidine 5'-phosphotransferase (EC 2.7.1.48), no gene assigned.
- GTP + Cytidine -> GDP + CMP in the cytosol. GTP:cytidine 5'-phosphotransferase (EC 2.7.1.48), no gene assigned.
- ITP + Cytidine -> CMP + IDP in the cytosol. ITP:cytidine 5'-phosphotransferase (EC 2.7.1.48), no gene assigned.
- H2O + H+ + Cytidine -> NH3 + Uridine in the cytosol. Cytidine aminohydrolase (EC 3.5.4.5), no gene assigned.
- dGTP + Cytidine -> CMP + dGDP in the cytosol. dGTP:cytidine 5'-phosphotransferase (EC 2.7.1.48), no gene assigned.
- dUTP + Cytidine -> CMP + dUDP in the cytosol. dUTP:cytidine 5'-phosphotransferase (EC 2.7.1.48), no gene assigned.
- ATP + CMP <-> ADP + CDP in the cytosol. ATP:CMP phosphotransferase (EC 2.7.4.14), no gene assigned.
- ATP + NH3 + UTP <-> ADP + Phosphate + CTP + 2 H+ in the cytosol. UTP:ammonia ligase(ADP-forming) (EC 6.3.4.2), no gene assigned.
- H2O + CTP -> PPi + CMP in the cytosol. CTP pyrophosphohydrolase (EC 3.6.1.8), no gene assigned.
- H2O + ATP + L-Glutamine + UTP -> ADP + Phosphate + L-Glutamate + CTP + 2 H+ in the cytosol. UTP:ammonia ligase(ADP-forming) (EC 6.3.4.2), no gene assigned.
- H2O + 2 ATP + L-Glutamine + H2CO3 -> 2 ADP + Phosphate + L-Glutamate + H+ + Carbamoylphosphate in the cytosol. Carbon-dioxide:L-glutamine amido-ligase (ADP-forming, (EC 6.3.5.5), no gene assigned.
- L-Aspartate + Carbamoylphosphate -> Phosphate + 2 H+ + N-Carbamoyl-L-aspartate in the cytosol. Carbamoyl-phosphate:L-aspartate carbamoyltransferase (EC 2.1.3.2), no gene assigned.
- H2O + S-Dihydroorotate <-> H+ + N-Carbamoyl-L-aspartate in the cytosol. (S)-Dihydroorotate amidohydrolase (EC 3.5.2.3), no gene assigned.
- H2O + UTP -> PPi + UMP in the cytosol. Uridine triphosphate pyrophosphohydrolase (EC 3.6.1.8, 3.6.1.19), no gene assigned.
- NADH + H+ + Orotate -> NAD + S-Dihydroorotate in the cytosol. (S)-Dihydroorotate:(acceptor) oxidoreductase (EC 1.3.1.14, 1.3.99.11, 1.3.3.2), no gene assigned.
- PRPP + Orotate -> PPi + Orotidylic acid in the cytosol. Orotidine-5'-phosphate:pyrophosphate phosphoribosyltransferase (EC 2.4.2.10), no gene assigned.
- ATP + dTMP <-> ADP + dTDP in the cytosol. ATP:dTMP phosphotransferase (EC 2.7.4.12, 2.7.4.9), no gene assigned.
- H2O + Hydrouracil -> H+ + 3-Ureidopropanoate in the cytosol. 5,6-Dihydrouracil amidohydrolase (EC 3.5.2.2), no gene assigned.
- H2O + 2 H+ + 3-Ureidopropanoate -> CO2 + NH3 + beta-Alanine in the cytosol. N-Carbamoyl-beta-alanine amidohydrolase (EC 3.5.1.6), no gene assigned.
- H2O + H+ + Deoxycytidine -> NH3 + Deoxyuridine in the cytosol. Deoxycytidine aminohydrolase (EC 3.5.4.14, 3.5.4.5), no gene assigned.
- ATP + Deoxyuridine -> ADP + dUMP in the cytosol. ATP:deoxyuridine 5'-phosphotransferase (EC 2.7.1.21), no gene assigned.
- H2O + dUMP -> Phosphate + H+ + Deoxyuridine in the cytosol. 5'-nucleotidase (dUMP) (EC 3.1.3.5, 3.1.3.5), no gene assigned.
- H2O + Dihydrothymine -> H+ + 3-Ureidoisobutyrate in the cytosol. 5,6-Dihydrothymine amidohydrolase (EC 3.5.2.2), no gene assigned.
- H2O + 2 H+ + 3-Ureidoisobutyrate -> CO2 + NH3 + 3-Aminoisobutanoate in the cytosol. 3-Ureidoisobutyrate amidohydrolase (EC 3.5.1.6), no gene assigned.
- ATP + Pseudouridine -> ADP + Pseudouridine 5'-phosphate in the cytosol. ATP:pseudouridine 5'-phosphotransferase (EC 2.7.1.83), no gene assigned.
- H2O + 2',3'-Cyclic UMP -> 3'-UMP in the cytosol. 2',3'-Cyclic UMP 3'-nucleotidohydrolase (EC 3.1.4.16), no gene assigned.
- H2O + 3'-UMP -> Phosphate + H+ + Uridine in the cytosol. Uridine 3'-monophosphate phosphohydrolase (EC 3.1.3.6), no gene assigned.
- H2O + 2',3'-Cyclic CMP -> 3'-CMP in the cytosol. 2',3'-Cyclic CMP 3'-nucleotidohydrolase (EC 3.1.4.16), no gene assigned.
- H2O + 3'-CMP -> Phosphate + H+ + Cytidine in the cytosol. Cytidine 3'-phosphate phosphohydrolase (EC 3.1.3.6), no gene assigned.
- UTP + trdrd -> H2O + dUTP + trdox in the cytosol. Ribonucleotide reductase: UTP (EC 1.17.4.2), no gene assigned.
- H2O + dUTP -> PPi + dUMP in the cytosol. dUTP nucleotidohydrolase (EC 3.6.1.19, 3.6.1.23), no gene assigned.
- NADP + trdrd -> NADPH + H+ + trdox in the cytosol. TRDR (EC 1.6.4.5, 1.8.1.9), no gene assigned.